Pathway: Vitamin B6 metabolism - Mucilaginibacter ginsenosidivorax
KEGG pathway mgk00750
Organism: Mucilaginibacter ginsenosidivorax (Prokaryotes > Bacteria > Bacteroidota > Mucilaginibacter)
Derived from the reference map by orthology, which does not show that the pathway is active here.
Class: Metabolism > Metabolism of cofactors and vitamins

Reactions:
2-Oxo-3-hydroxy-4-phosphobutanoate <=> O-Phospho-4-hydroxy-L-threonine. O-Phospho-4-hydroxy-L-threonine + 2-Oxoglutarate <=> 2-Oxo-3-hydroxy-4-phosphobutanoate + L-Glutamate (R05085, EC 2.6.1.52). Catalysed by phosphoserine aminotransferase: serC (FSB76_31510).
3-Amino-2-oxopropyl phosphate => Pyridoxine phosphate. 3-Amino-2-oxopropyl phosphate + 1-Deoxy-D-xylulose 5-phosphate <=> Pyridoxine phosphate + Orthophosphate + 2 H2O (R05838, EC 2.6.99.2). Catalysed by pyridoxine 5-phosphate synthase: FSB76_15400.
Pyridoxine phosphate => Pyridoxal phosphate. Pyridoxine phosphate + Oxygen <=> Hydrogen peroxide + Pyridoxal phosphate (R00278, EC 1.4.3.5). Catalysed by pyridoxamine 5'-phosphate oxidase: pdxH (FSB76_25715).
O-Phospho-4-hydroxy-L-threonine => 4-Hydroxy-L-threonine. O-Phospho-4-hydroxy-L-threonine + H2O <=> 4-Hydroxy-L-threonine + Orthophosphate (R05086, EC 4.2.3.1). Catalysed by threonine synthase: thrC (FSB76_15175).
Pyridoxine <=> Pyridoxal. Pyridoxine + NADP+ <=> Pyridoxal + NADPH + H+ (R01708, EC 1.1.1.65). Catalysed by pyridoxine 4-dehydrogenase: FSB76_05000.
Pyridoxine <=> Pyridoxal. Pyridoxine + Oxygen <=> Pyridoxal + Hydrogen peroxide (R01711, EC 1.4.3.5). Catalysed by pyridoxamine 5'-phosphate oxidase: pdxH.
Pyridoxamine phosphate => Pyridoxal phosphate. Pyridoxamine phosphate + H2O + Oxygen <=> Pyridoxal phosphate + Ammonia + Hydrogen peroxide (R00277, EC 1.4.3.5). Catalysed by pyridoxamine 5'-phosphate oxidase: pdxH.
Pyridoxamine <=> Pyridoxal. Pyridoxamine + H2O + Oxygen <=> Pyridoxal + Ammonia + Hydrogen peroxide (R01710, EC 1.4.3.5). Catalysed by pyridoxamine 5'-phosphate oxidase: pdxH.
